Organism: Calamus simplicifolius
Source: MapMan bin assignment (PLAZA 5.0)

Genes assigned to this bin (2):
- CALSI_Maker00004434
- CALSI_Maker00041588

MapMan bin: Vesicle trafficking > endocytic trafficking > ESCRT-mediated sorting > ESCRT-III complex > component VPS20
Identifier: 22.4.1.3.1
Parent bin: Vesicle trafficking > endocytic trafficking > ESCRT-mediated sorting > ESCRT-III complex
